Pentose phosphate pathway - Xenia sp. Carnegie-2017 (soft corals)
KEGG pathway xen00030
Organism: Xenia sp. Carnegie-2017 (soft corals) (Eukaryotes > Animals > other Eumetazoa > Cnidarians)
Projected from a reference pathway through KEGG orthologs, so not all of it need apply to this organism.
Class: Metabolism > Carbohydrate metabolism

The pentose phosphate pathway is a process of glucose turnover that produces NADPH as reducing equivalents and pentoses as essential parts of nucleotides. There are two different phases in the pathway. One is irreversible oxidative phase in which glucose-6P is converted to ribulose-5P by oxidative decarboxylation, and NADPH is generated. The other is reversible non-oxidative phase in which phosphorylated sugars are interconverted to generate xylulose-5P, ribulose-5P, and ribose-5P. Phosphoribosyl pyrophosphate (PRPP) formed from ribose-5P is an activated compound used in the biosynthesis of histidine and purine/pyrimidine nucleotides. This pathway map also shows the Entner-Doudoroff pathway where 6-P-gluconate is dehydrated and then cleaved into pyruvate and glyceraldehyde-3P.

[Pentose phosphate pathway, oxidative phase, glucose-6P => ribulose-5P (module M00006, complete in this genome)]
1) beta-D-Glucose 6-phosphate => D-Glucono-1,5-lactone 6-phosphate. beta-D-Glucose 6-phosphate + NADP+ <=> D-Glucono-1,5-lactone 6-phosphate + NADPH + H+ (R02736, EC 1.1.1.363, 1.1.1.49). Catalysed by glucose-6-phosphate 1-dehydrogenase: 124435403; hexose-6-phosphate dehydrogenase: 124452585. Alternatively: beta-D-Glucose 6-phosphate + NAD+ <=> D-Glucono-1,5-lactone 6-phosphate + NADH + H+ (R10907, EC 1.1.1.363). Catalysed by glucose-6-phosphate 1-dehydrogenase: 124435403.
2) D-Glucono-1,5-lactone 6-phosphate => 6-Phospho-D-gluconate. D-Glucono-1,5-lactone 6-phosphate + H2O <=> 6-Phospho-D-gluconate (R02035, EC 3.1.1.31). Catalysed by 6-phosphogluconolactonase: 124437519; hexose-6-phosphate dehydrogenase: 124452585.
3) 6-Phospho-D-gluconate => D-Ribulose 5-phosphate. 6-Phospho-D-gluconate + NADP+ <=> D-Ribulose 5-phosphate + CO2 + NADPH + H+ (R01528, EC 1.1.1.44). Catalysed by 6-phosphogluconate dehydrogenase: 124443737. Alternatively: 6-Phospho-D-gluconate + NAD+ <=> D-Ribulose 5-phosphate + CO2 + NADH + H+ (R10221, EC 1.1.1.343). Catalysed by 6-phosphogluconate dehydrogenase: 124443737.

[Pentose phosphate pathway (Pentose phosphate cycle) (module M00004, partly present)]
1) beta-D-Glucose 6-phosphate => D-Glucono-1,5-lactone 6-phosphate. Reaction R02736 (124435403, 124452585), as in step 1 of module M00006. Alternatively: Reaction R10907 (124435403), as in step 1 of module M00006.
2) D-Glucono-1,5-lactone 6-phosphate => 6-Phospho-D-gluconate. Reaction R02035 (124437519, 124452585), as in step 2 of module M00006.
3) 6-Phospho-D-gluconate => D-Ribulose 5-phosphate. Reaction R01528 (124443737), as in step 3 of module M00006. Alternatively: Reaction R10221 (124443737), as in step 3 of module M00006.
4) D-Ribulose 5-phosphate <=> D-Xylulose 5-phosphate (R01529, EC 5.1.3.1). Catalysed by ribulose-phosphate 3-epimerase: 124440624.
5) From the product of step 3: D-Ribulose 5-phosphate <=> D-Ribose 5-phosphate. Reaction R01056. No gene is listed for this step.
6) D-Ribose 5-phosphate + D-Xylulose 5-phosphate <=> Sedoheptulose 7-phosphate + D-Glyceraldehyde 3-phosphate. Sedoheptulose 7-phosphate + D-Glyceraldehyde 3-phosphate <=> D-Ribose 5-phosphate + D-Xylulose 5-phosphate (R01641, EC 2.2.1.1). Catalysed by transketolase: 124434408, 124434478.
7) Sedoheptulose 7-phosphate + D-Glyceraldehyde 3-phosphate <=> D-Erythrose 4-phosphate + D-Fructose 6-phosphate (R08575, EC 2.2.1.2). Catalysed by transaldolase: 124438444.
8) D-Erythrose 4-phosphate + D-Xylulose 5-phosphate <=> D-Fructose 6-phosphate + D-Glyceraldehyde 3-phosphate. D-Fructose 6-phosphate + D-Glyceraldehyde 3-phosphate <=> D-Erythrose 4-phosphate + D-Xylulose 5-phosphate (R01067, EC 2.2.1.1). Catalysed by transketolase: 124434408, 124434478.
9) D-Fructose 6-phosphate <=> alpha-D-Glucose 6-phosphate. alpha-D-Glucose 6-phosphate <=> D-Fructose 6-phosphate (R13199, EC 5.3.1.9). Catalysed by glucose-6-phosphate isomerase: 124436373.
10) alpha-D-Glucose 6-phosphate <=> beta-D-Glucose 6-phosphate (R02739, EC 5.3.1.9). Catalysed by glucose-6-phosphate isomerase: 124436373.

[Further reactions]
D-Fructose 6-phosphate => D-Fructose 1,6-bisphosphate. ATP + D-Fructose 6-phosphate <=> ADP + D-Fructose 1,6-bisphosphate (R00756, EC 2.7.1.11). Catalysed by 6-phosphofructokinase 1: 124458031.
D-Fructose 1,6-bisphosphate <=> D-Glyceraldehyde 3-phosphate. D-Fructose 1,6-bisphosphate <=> Glycerone phosphate + D-Glyceraldehyde 3-phosphate (R01068, EC 4.1.2.13). Catalysed by fructose-bisphosphate aldolase, class I: 124434917.
D-Ribose 5-phosphate <=> 5-Phospho-alpha-D-ribose 1-diphosphate. ATP + D-Ribose 5-phosphate <=> AMP + 5-Phospho-alpha-D-ribose 1-diphosphate (R01049, EC 2.7.6.1). Catalysed by ribose-phosphate pyrophosphokinase: 124446721.
D-Fructose 1,6-bisphosphate => D-Fructose 6-phosphate. D-Fructose 1,6-bisphosphate + H2O <=> D-Fructose 6-phosphate + Orthophosphate (R00762, EC 3.1.3.11). Catalysed by fructose-1,6-bisphosphatase I: 124450269.
alpha-D-Glucose 6-phosphate <=> beta-D-Fructose 6-phosphate (R02740, EC 5.3.1.9). Catalysed by glucose-6-phosphate isomerase: 124436373.
D-Glycerate => 2-Phospho-D-glycerate. D-Glycerate + ATP <=> 2-Phospho-D-glycerate + ADP (R08572, EC 2.7.1.165). Catalysed by glycerate 2-kinase: 124445196.
D-Glucono-1,5-lactone => D-Gluconic acid. D-Glucono-1,5-lactone + H2O <=> D-Gluconic acid (R01519, EC 3.1.1.17). Catalysed by gluconolactonase: 124452450.
D-Ribose <=> D-Ribose 5-phosphate. ATP + D-Ribose <=> ADP + D-Ribose 5-phosphate (R01051, EC 2.7.1.15). Catalysed by ribokinase: 124442837, 124444602.
alpha-D-Ribose 1-phosphate <=> D-Ribose 5-phosphate (R01057, EC 5.4.2.2, 5.4.2.7). Catalysed by phosphoglucomutase: 124440094; phosphoglucomutase / phosphopentomutase: 124445386.
Sedoheptulose => Sedoheptulose 7-phosphate. ATP + Sedoheptulose <=> ADP + Sedoheptulose 7-phosphate (R01844, EC 2.7.1.14). Catalysed by sedoheptulokinase: 124435285.
2-Deoxy-D-ribose 1-phosphate <=> 2-Deoxy-D-ribose 5-phosphate (R02749, EC 5.4.2.7). Catalysed by phosphoglucomutase / phosphopentomutase: 124445386.
2-Deoxy-D-ribose 5-phosphate <=> D-Glyceraldehyde 3-phosphate. 2-Deoxy-D-ribose 5-phosphate <=> D-Glyceraldehyde 3-phosphate + Acetaldehyde (R01066, EC 4.1.2.4). Catalysed by deoxyribose-phosphate aldolase: 124438556.
Deoxyribose <=> 2-Deoxy-D-ribose 5-phosphate. 2-Deoxy-D-ribose 5-phosphate + ADP <=> Deoxyribose + ATP (R02750, EC 2.7.1.15). Catalysed by ribokinase: 124442837, 124444602.

[Compounds on the reference map, across all species]
Pyruvate; D-Glucose; D-Fructose 6-phosphate; D-Ribose 5-phosphate; D-Glyceraldehyde 3-phosphate; 5-Phospho-alpha-D-ribose 1-diphosphate; D-Ribose; 3-Phospho-D-glycerate; D-Glucono-1,5-lactone; D-Ribulose 5-phosphate; 2-Dehydro-3-deoxy-D-gluconate; beta-D-Glucose; D-Xylulose 5-phosphate; D-Gluconic acid; D-Glycerate; D-Erythrose 4-phosphate; 6-Phospho-D-gluconate; D-Fructose 1,6-bisphosphate; D-Glyceraldehyde; alpha-D-Ribose 1-phosphate; 2-Phospho-D-glycerate; alpha-D-Glucose 6-phosphate; 2-Deoxy-D-ribose 1-phosphate; 2-Deoxy-D-ribose 5-phosphate; D-Ribose 1,5-bisphosphate; beta-D-Glucose 6-phosphate; D-Ribulose 1,5-bisphosphate; 6-Phospho-2-dehydro-D-gluconate; D-Glucono-1,5-lactone 6-phosphate; Deoxyribose; Sedoheptulose; 2-Amino-2-deoxy-D-gluconate; 2-Dehydro-3-deoxy-6-phospho-D-gluconate; Sedoheptulose 7-phosphate; D-arabino-Hex-3-ulose 6-phosphate; 2-Keto-D-gluconic acid; D-Glucosaminate-6-phosphate

[Modules complete in this genome]
PRPP biosynthesis, ribose-5P => PRPP (M00005)
Pentose phosphate pathway, oxidative phase, glucose-6P => ribulose-5P (M00006)

[Related pathways]
Glycolysis / Gluconeogenesis; Pentose and glucuronate interconversions; Galactose metabolism; Purine metabolism; Pyrimidine metabolism; Histidine metabolism; Glyoxylate and dicarboxylate metabolism; Vitamin B6 metabolism
